# Protein translocation > nucleus > nucleocytoplasmic transport > nuclear pore complex (NPC) > outer ring > scaffold nucleoporin (NUP133)

Organism: Oropetium thomaeum
Source: MapMan bin assignment (PLAZA 5.0)

Genes assigned to this bin (1):
- Ot_Chr4_g00565

Identifier: 23.5.1.1.1.3
Parent bin: Protein translocation > nucleus > nucleocytoplasmic transport > nuclear pore complex (NPC) > outer ring
